Organism: Roseovarius gaetbuli. Proteins placed by automatic annotation (unreviewed entries).

Other members. Genes: acuC (ROG8370_00960, A0A1X6YN15)

Pathway: acetoin degradation (ketone degradation) in Roseovarius gaetbuli.
